Organism: Eikenella corrodens KCOM 3110, genome GCF_003990355.1 (Betaproteobacteria); 4 of 11 orthologous groups of one pathway present.

- ThiD, Hydroxymethylpyrimidine/phosphomethylpyrimidine kinase (COG0351; EC 2.7.1.49;EC 2.7.4.7): ELB75_RS06080 (WP_126983157.1, 278 aa)
- ThiE, Thiamine monophosphate synthase (COG0352; EC 2.5.1.3): ELB75_RS05735 (WP_126983099.1, 206 aa)
- ThiL, Thiamine monophosphate kinase (COG0611; EC 2.7.4.16): ELB75_RS07285 (WP_126984239.1, 328 aa)
- ThiM, Hydroxyethylthiazole kinase (COG2145; EC 2.7.1.50): ELB75_RS06075 (WP_126983156.1, 266 aa)
Not found in this genome: ThiC (COG0422), ThiS (COG2104), ThiI (COG0301), ThiG (COG2022), ThiH (COG1060), ThiN (COG1564), ThiR (COG1992)

Pathway or system: Thiamine biosynthesis.
